Disease: Malarial Anemia
Species: Mus musculus
Database: Rat Genome Database disease ontology annotations
Description: Result of ineffective erythropoiesis following malarial infection.
Identifier: DOID:9008765
Parent terms: is a malaria; is a anemia
Evidence codes: ISO sequence orthology

Genes annotated directly (3):
- Fcgr4 (Fc receptor, IgG, low affinity IV): severity, ISO PMID:20231419 | susceptibility, ISO PMID:23045477
- Slc4a1 (solute carrier family 4 (anion exchanger), member 1): severity, ISO PMID:16960783
- Tlr9 (toll-like receptor 9): susceptibility, ISO PMID:23045477
